One subsystem of Path2Models BMID000000141553, a genome-scale metabolic model of Thioalkalivibrio sp. (strain K90mix): 2 reactions and 3 genes.
The model assigns no subsystems; reactions are grouped by the KEGG pathway of their KEGG reaction, so a group may be only a fragment of its pathway. Arrows are two-way because the pipeline did not curate directions.

1. UDP-glucose:NAD+ 6-oxidoreductase, EC 1.1.1.22
   H2O + UDP-D-glucose(2-) + 2 NAD(+) ⇌ 3 H(+) + 2 NADH(2-) + UDP-alpha-D-glucuronate(3-)  (intracellular)
   Genes: TK90_1572 or MetaCyc_GH8D_1613_MONOMER

2. R07671, EC 2.7.1.69
   ascorbate + Protein N(pi)-phospho-L-histidine ⇌ Protein histidine + L-ascorbate-6-phosphate  (intracellular)
   Genes: TK90_0375

Genes: TK90_1572, MetaCyc_GH8D_1613_MONOMER, TK90_0375

Subsystem: Ascorbate and aldarate metabolism